# Alanine, aspartate and glutamate metabolism - Pseudonocardia petroleophila
KEGG pathway ppel00250
Organism: Pseudonocardia petroleophila (Prokaryotes > Bacteria > Actinomycetota > Pseudonocardia)
The steps and any description are KEGG's general ones. This genome's genes are matched to them by orthology.
Class: Metabolism > Amino acid metabolism

GABA (gamma-Aminobutyrate) shunt (module M00027, partly present):
Step 1: L-Glutamate => 4-Aminobutanoate. Reaction R00261. No gene is listed for this step.
Step 2: 4-Aminobutanoate <=> Succinate semialdehyde. 4-Aminobutanoate + 2-Oxoglutarate <=> Succinate semialdehyde + L-Glutamate (R01648, EC 2.6.1.19). Catalysed by 4-aminobutyrate aminotransferase: H6H00_03455, H6H00_01815.
Step 3: Succinate semialdehyde => Succinate. Succinate semialdehyde + NAD+ + H2O <=> Succinate + NADH + H+ (R00713, EC 1.2.1.16). Catalysed by succinate-semialdehyde dehydrogenase / glutarate-semialdehyde dehydrogenase: H6H00_07115, H6H00_23385. Alternatively: Succinate semialdehyde + NADP+ + H2O <=> Succinate + NADPH + H+ (R00714, EC 1.2.1.16, 1.2.1.79). Catalysed by succinate-semialdehyde dehydrogenase / glutarate-semialdehyde dehydrogenase: H6H00_07115, H6H00_23385.

Further reactions:
  L-Glutamate <=> Ammonia + 2-Oxoglutarate. L-Glutamate + NAD+ + H2O <=> 2-Oxoglutarate + Ammonia + NADH + H+ (R00243, EC 1.4.1.2, 1.4.1.3). Catalysed by glutamate dehydrogenase (NAD(P)+): H6H00_05565; glutamate dehydrogenase: H6H00_31705.
  L-Glutamate <=> Ammonia + 2-Oxoglutarate. L-Glutamate + NADP+ + H2O <=> 2-Oxoglutarate + Ammonia + NADPH + H+ (R00248, EC 1.4.1.13, 1.4.1.3). Catalysed by glutamate dehydrogenase (NAD(P)+): H6H00_05565; glutamate synthase (NADPH) large chain: gltB (H6H00_15625); glutamate synthase (NADPH) small chain: H6H00_15620.
  L-Glutamine + 2-Oxoglutarate => L-Glutamate. 2 L-Glutamate + NADP+ <=> L-Glutamine + 2-Oxoglutarate + NADPH + H+ (R00114, EC 1.4.1.13). Catalysed by glutamate synthase (NADPH) large chain: gltB; glutamate synthase (NADPH) small chain: H6H00_15620.
  L-Glutamate => L-Glutamine. ATP + L-Glutamate + Ammonia <=> ADP + Orthophosphate + L-Glutamine (R00253, EC 6.3.1.2). Catalysed by glutamine synthetase: glnA (H6H00_27935), glnA (H6H00_30780), H6H00_04400.
  L-Glutamine => Ammonia + L-Glutamate. L-Glutamine + H2O <=> L-Glutamate + Ammonia (R00256, EC 3.5.1.2, 6.3.5.5). Catalysed by carbamoyl-phosphate synthase large subunit: carB (H6H00_22675); carbamoyl-phosphate synthase small subunit: carA (H6H00_22670); phosphoribosylformylglycinamidine synthase subunit PurQ / glutaminase: purQ (H6H00_06160).
  L-Glutamine => Carbamoyl phosphate. 2 ATP + L-Glutamine + HCO3- + H2O <=> 2 ADP + Orthophosphate + L-Glutamate + Carbamoyl phosphate (R00575, EC 6.3.5.5). Catalysed by carbamoyl-phosphate synthase large subunit: carB; carbamoyl-phosphate synthase small subunit: carA.
  L-Glutamine => D-Glucosamine 6-phosphate. L-Glutamine + D-Fructose 6-phosphate <=> L-Glutamate + D-Glucosamine 6-phosphate (R00768, EC 2.6.1.16). Catalysed by glutamine---fructose-6-phosphate transaminase (isomerizing): glmS (H6H00_13660).
  L-Glutamine => 5-Phosphoribosylamine. 5-Phosphoribosylamine + Diphosphate + L-Glutamate <=> L-Glutamine + 5-Phospho-alpha-D-ribose 1-diphosphate + H2O (R01072, EC 2.4.2.14). Catalysed by amidophosphoribosyltransferase: H6H00_06125.
  (S)-1-Pyrroline-5-carboxylate <=> L-Glutamate. (S)-1-Pyrroline-5-carboxylate + NAD+ + 2 H2O <=> L-Glutamate + NADH + H+ (R00707, EC 1.2.1.88). Catalysed by 1-pyrroline-5-carboxylate dehydrogenase: pruA (H6H00_31615).
  (S)-1-Pyrroline-5-carboxylate <=> L-Glutamate. (S)-1-Pyrroline-5-carboxylate + NADP+ + 2 H2O <=> L-Glutamate + NADPH + H+ (R00708, EC 1.2.1.88). Catalysed by 1-pyrroline-5-carboxylate dehydrogenase: pruA.
  Pyruvate => L-Alanine. L-Alanine + NAD+ + H2O <=> Pyruvate + Ammonia + NADH + H+ (R00396, EC 1.4.1.1). Catalysed by alanine dehydrogenase: ald (H6H00_24535).
  L-Aspartate => Oxaloacetate. L-Aspartate + H2O + Oxygen <=> Oxaloacetate + Ammonia + Hydrogen peroxide (R00357, EC 1.4.3.16). Catalysed by L-aspartate oxidase: H6H00_27280.
  L-Aspartate <=> L-Asparagine. ATP + L-Aspartate + L-Glutamine + H2O <=> AMP + Diphosphate + L-Asparagine + L-Glutamate (R00578, EC 6.3.5.4). Catalysed by asparagine synthase (glutamine-hydrolysing): asnB (H6H00_28970), asnB (H6H00_14930), H6H00_15245, asnB (H6H00_17725), asnB (H6H00_23960).
  L-Aspartate => N6-(1,2-Dicarboxyethyl)-AMP. GTP + IMP + L-Aspartate <=> GDP + Orthophosphate + N6-(1,2-Dicarboxyethyl)-AMP (R01135, EC 6.3.4.4). Catalysed by adenylosuccinate synthase: H6H00_09180.
  N6-(1,2-Dicarboxyethyl)-AMP => Fumarate. N6-(1,2-Dicarboxyethyl)-AMP <=> Fumarate + AMP (R01083, EC 4.3.2.2). Catalysed by adenylosuccinate lyase: H6H00_06195.
  L-Aspartate => N-Carbamoyl-L-aspartate. Carbamoyl phosphate + L-Aspartate <=> Orthophosphate + N-Carbamoyl-L-aspartate (R01397, EC 2.1.3.2). Catalysed by aspartate carbamoyltransferase catalytic subunit: H6H00_22660.
  L-Aspartate => N-(L-Arginino)succinate. ATP + L-Citrulline + L-Aspartate <=> AMP + Diphosphate + N-(L-Arginino)succinate (R01954, EC 6.3.4.5). Catalysed by argininosuccinate synthase: argG (H6H00_25510).
  N-(L-Arginino)succinate => Fumarate. N-(L-Arginino)succinate <=> Fumarate + L-Arginine (R01086, EC 4.3.2.1). Catalysed by argininosuccinate lyase: argH (H6H00_25505).
